Organism: Poriferisphaera corsica KS4, genome GCF_007747445.1 (Planctomycetota); 4 of 24 orthologous groups of one pathway present.

- CysG, Uroporphyrinogen-III C-methyltransferase (COG0007; EC 2.1.1.107): KS4_RS08775 (WP_145077117.1, 513 aa)
  uroporphyrinogen III + 2 S-adenosyl-L-methionine = precorrin-2 + 2 S-adenosyl-L-homocysteine + H(+)
- CobL, Precorrin-6B methylase 2 (COG2242; EC 2.1.1.132): KS4_RS02495 (WP_200761486.1, 241 aa), KS4_RS03525 (WP_145074701.1, 324 aa)
  precorrin-6B + 2 S-adenosyl-L-methionine = precorrin-8X + 2 S-adenosyl-L-homocysteine + CO2 + 3 H(+)
- PduO, Cob(II)alamin adenosyltransferase (COG2096; EC 2.5.1.17): KS4_RS07505 (WP_145076653.1, 202 aa)
  (1) 2 cob(II)alamin + reduced [electron-transfer flavoprotein] + 2 ATP = 2 adenosylcob(III)alamin + 2 triphosphate + oxidized [electron-transfer flavoprotein] + 3 H(+). (2) 2 cob(II)yrinate a,c diamide + reduced [electron-transfer flavoprotein] + 2 ATP = 2 adenosylcob(III)yrinate a,c-diamide + 2 triphosphate + oxidized [electron-transfer flavoprotein] + 3 H(+)
- SirB, Sirohydrochlorin ferrochelatase (COG2138; EC 4.99.1.3): KS4_RS00595 (WP_145073098.1, 222 aa), KS4_RS16520 (WP_200761378.1, 161 aa)
  (1) Co-sirohydrochlorin + 2 H(+) = sirohydrochlorin + Co(2+). (2) Co-precorrin-2 + 3 H(+) = precorrin-2 + Co(2+)
Not found in this genome: CobF (COG2243), CobJ (COG1010), CobM (COG2875), CobK (COG2099), CobL (COG2241), CobH (COG2082), CobB (COG1797), CobN (COG1429), CobT2 (COG4547), BtuR (COG2109), CobQ (COG1492), CbiB (COG1270), CobY (COG2266), CobU (COG2087), CobS (COG0368), CbiK (COG4822), CbiG (COG2073), CbiD (COG1903), CobT (COG2038), CbiZ (COG1865)

Pathway or system: Cobalamine/B12 biosynthesis.
